Gluconeogenesis in Hymenobacter jeollabukensis

Class: Carbohydrate biosynthesis. Proteins placed by automatic annotation (unreviewed entries).

Member: triose-phosphate isomerase (EC 5.3.1.1). Genes: tpiA (FDY95_07345, A0A5R8WV07)
  D-glyceraldehyde 3-phosphate = dihydroxyacetone phosphate [RHEA:18585]
Member: phosphoenolpyruvate carboxykinase (ATP) (EC 4.1.1.49). Genes: pckA (FDY95_14785, A0A5R8WQ43)
  oxaloacetate + ATP = phosphoenolpyruvate + ADP + CO2 [RHEA:18617]
Member: pyruvate carboxylase (EC 6.4.1.1). Genes: FDY95_02535 (A0A5R8WX13)
  hydrogencarbonate + pyruvate + ATP = oxaloacetate + ADP + phosphate + H(+) [RHEA:20844]
